tetrahydrofolate biosynthesis II

Organism: Zea mays Ki3
Source: MaizeGDB_E2P2_Ki3 E2P2 pathway table (computationally predicted pathway/genome database)

Identifier: PWY-3742
Pathway class: Folate Biosynthesis
Evidence in the reference record: computational

Summary (from the reference record of this pathway):
General information: Tetrahydrofolate (vitamin B9) and its derivatives, commonly termed folates, are vital cofactors for enzymes mediating one-carbon-transfer reactions [PMID 9190084] [PMID 10785666]. Folates are involved in a wide range of key metabolic functions including the biosynthesis of methionine, purines, thymidylate and panthotenate. In plants folates are also involved in photorespiration, amino acid metabolism and chloroplastic protein biosynthesis [PMID 11960743] [PMID 12644692]. The fluxes through C1 pathways mediated by folates are especially high for methylated compounds such as the secondary metabolites lignin, alkaloids and betaines and for primary metabolites such as choline, pectine and chlorophyll [PMID 11337394]. Although the biosynthetic steps in microbial folate biosynthesis essentially mirror the plant variant several differences are noteworthy. In contrast to the bacteria pathway (superpathway of tetrahydrofolate biosynthesis and salvage) which predominantly takes place in the cytosol, the plant variant of tetrahydrofolate biosynthesis is split between three subcellular compartments [PMID 11960743]. Several plant enzymes involved in the tetrahydrofolate biosynthesis differ from their microbial counterparts with regard to functionality, regulation and composition [PMID 9190084] [PMID 14745019] [PMID 15500462]. Plants prefer the polyglutamylated forms of folates (compare folate polyglutamylation, folate polyglutamylation II) since the turnover rate of those compounds is markedly increased [PMID 9190084] and meets the high demands for folates as observed in plants [PMID 11960743]. In addition the conjugated forms of folate facilitate the retention of the vitamin within the cell and its subcellular compartments [PMID 1916088]. Bacteria, fungi, and plants synthesize folates de novo, but humans are unable to synthesize folate and need a dietary supply. Lack of folate is the most serious vitamin deficiency decease for humans and results in reduced DNA synthesis and cell division rate. Folates are, to a varying degree, all unstable, due to the oxidative cleavage into pteridine and pPABA glutamate moieties which is additionally promoted by light. The high demand for folate in fundamental metabolic processes and their chemical susceptibility to oxygen and light may be part of the difficulties to prevent folate deficiency even in highly developed countries and has aroused intensive research to genetically engineer the folate biosynthetic pathway. Special information: Folates are tripartite molecules and are made up of pterin, p-aminobenzoate (pABA) and glutamate moieties. In plants the pterin moiety is formed from GTP in the cytosol, which couples to pABA (synthesized in plastids) in mitochondria followed by subsequent glutamylation and reduction steps which may take place in cytosol, mitochondria and plastids [PMID 11960743] [PMID 11752472]. The one-carbon units are either attached to the N-5 of the pterin moiety, to the N-10 of the pAPA moiety or are brigded in between those two (e.g. 5,10-methenyl or methylene-THF). Increased efforts in research to unravel the plant folate biosynthesis have recently resulted in the cloning of the missing plant enzymes - aminodeoxychorismate synthase (ADCS) [PMID 14745019], aminodeoxychorismate lyase (ADC lyase) [PMID 15500462] and dihydroneopterin aldolase (DHN aldolase) [PMID 15107504] [PMID 15165863]completing the enzymatic steps in folate biosynthesis. In the pABA branch a reaction unique to plants has been identified, which reversibly converts pABA to its glucose ester by a cytosolic glucosyltransferase. It has been shown that most of the pAPA in plants exists as glucose ester. Although the physiological function of this reaction remains to be elucidated the glucose ester was proposed to be involved in storage and transportation processes of pAPA [PMID 12668665]. The complete set of folate enzymes is only present in mitochondria. However, the recent discovery that folylpolyglutamate synthases are present in cytosol, mitochondria and plastids with each of them encoded by a different gene in Arabidopsis thaliana [PMID 11752472] points to the fact that at least parts of the pathway can be carried out independently in those compartments. Interestingly, the enzyme hydrolyzing the polyglutamylated folates (γ-glutamyl hydrolase) has been found to be an extracellular enzyme in plants [PMID 8912628]. Consequently, the transport and exact conversion of folates and their derivatives within the different cell compartments and their regulation pattern remains to be clarified before successfully attempting the endeavor to genetically engineer this pathway.

Reaction steps:
1. GTP + H2O => H+ + formate + 7,8-dihydroneopterin 3'-triphosphate (EC 3.5.4.16; GTP-CYCLOHYDRO-I-RXN)
   enzyme: GTP cyclohydrolase I, encoded by Zm00029ab069110, Zm00029ab452040
2. 7,8-dihydroneopterin 3'-triphosphate + H2O => H+ + 7,8-dihydroneopterin 3'-phosphate + diphosphate (EC 3.6.1.67; H2NEOPTERINP3PYROPHOSPHOHYDRO-RXN)
   no enzyme is linked to this step in the database
3. 7,8-dihydroneopterin 3'-phosphate + H2O => D-erythro-7,8-dihydroneopterin + phosphate (EC 3.6.1; DIHYDRONEOPTERIN-MONO-P-DEPHOS-RXN)
   no enzyme is linked to this step in the database
4. D-erythro-7,8-dihydroneopterin => glycolaldehyde + 6-(hydroxymethyl)-7,8-dihydropterin (EC 4.1.2.25; H2NEOPTERINALDOL-RXN)
   enzyme: dihydroneopterin aldolase, encoded by Zm00029ab040770, Zm00029ab040890
5. 6-(hydroxymethyl)-7,8-dihydropterin + ATP => H+ + (7,8-dihydropterin-6-yl)methyl diphosphate + AMP (EC 2.7.6.3; H2PTERIDINEPYROPHOSPHOKIN-RXN)
   enzyme: 2-amino-4-hydroxy-6-hydroxymethyldihydropteridine diphosphokinase, encoded by Zm00029ab335170
6. chorismate + L-glutamine => 4-amino-4-deoxychorismate + L-glutamate (EC 2.6.1.85; PABASYN-RXN)
   enzyme: aminodeoxychorismate synthase, encoded by Zm00029ab286520
7. 4-amino-4-deoxychorismate => H+ + 4-aminobenzoate + pyruvate (EC 4.1.3.38; ADCLY-RXN)
   enzyme: aminodeoxychorismate lyase, encoded by Zm00029ab122070, Zm00029ab201770, Zm00029ab246800
8. (7,8-dihydropterin-6-yl)methyl diphosphate + 4-aminobenzoate => 7,8-dihydropteroate + diphosphate (EC 2.5.1.15; H2PTEROATESYNTH-RXN)
   enzyme: dihydropteroate synthase, encoded by Zm00029ab335170
   follows step 5
9. L-glutamate + 7,8-dihydropteroate + ATP => H+ + 7,8-dihydrofolate monoglutamate + phosphate + ADP (EC 6.3.2.12; DIHYDROFOLATESYNTH-RXN)
   enzyme: dihydrofolate synthase, encoded by Zm00029ab141970, Zm00029ab427960
10. a 7,8-dihydrofolate + NADPH + H+ => a tetrahydrofolate + NADP+ (EC 1.5.1.3; DIHYDROFOLATEREDUCT-RXN)
   enzyme: dihydrofolate reductase, encoded by Zm00029ab083120, Zm00029ab115040, Zm00029ab116160, Zm00029ab175590, Zm00029ab346480
11. a tetrahydrofolate + L-glutamate + ATP => a tetrahydrofolate + ADP + phosphate (EC 6.3.2.17; FOLYLPOLYGLUTAMATESYNTH-RXN)
   enzyme: tetrahydrofolate synthase, encoded by Zm00029ab045870, Zm00029ab421320
12. 5,6,7,8-tetrahydrofolate + L-glutamate + ATP => 2 H+ + THF-L-glutamate + ADP + phosphate (EC 6.3.2.17; RXN-6102)
   enzyme: tetrahydrofolate synthase, encoded by Zm00029ab045870, Zm00029ab421320
   follows step 10
13. UDP-α-D-glucose + 4-aminobenzoate => p-aminobenzoate-β-D-glucopyranosyl ester + UDP (RXN-6142)
   no enzyme is linked to this step in the database
   follows step 7
14. a 5,10-methenyltetrahydrofolate + H2O <=> an N10-formyltetrahydrofolate + H+ (EC 3.5.4.9; METHENYLTHFCYCLOHYDRO-RXN)
   enzyme: methenyltetrahydrofolate cyclohydrolase, encoded by Zm00029ab100970, Zm00029ab215720, Zm00029ab369650
15. an N10-formyltetrahydrofolate + ADP + phosphate <=> a tetrahydrofolate + ATP + formate (EC 6.3.4.3; FORMATETHFLIG-RXN)
   enzyme: formate--tetrahydrofolate ligase, encoded by Zm00029ab329830

Genes (22): Zm00029ab069110, Zm00029ab452040, Zm00029ab040770, Zm00029ab040890, Zm00029ab335170, Zm00029ab286520, Zm00029ab122070, Zm00029ab201770, Zm00029ab246800, Zm00029ab141970, Zm00029ab427960, Zm00029ab083120, Zm00029ab115040, Zm00029ab116160, Zm00029ab175590, Zm00029ab346480, Zm00029ab045870, Zm00029ab421320, Zm00029ab100970, Zm00029ab215720, Zm00029ab369650, Zm00029ab329830
